# Solute transport > primary active transport > V-type ATPase complex

Organism: Zea mays
Source: MapMan bin assignment (MapMan store resource 537)

Solute transport > primary active transport > V-type ATPase complex > membrane V0 subcomplex (17):
- LOC100275277 (V-type proton ATPase subunit e1)
- LOC100276964 (uncharacterized LOC100276964)
- LOC100280656 (vacuolar ATP synthase 16 kDa proteolipid subunit)
- LOC100282032 (vacuolar ATP synthase 16 kDa proteolipid subunit)
- LOC100282817 (vacuolar ATP synthase 16 kDa proteolipid subunit)
- LOC100283291 (vacuolar ATP synthase 21 kDa proteolipid subunit)
- LOC100283904 (uncharacterized LOC100283904)
- LOC100285771 (uncharacterized LOC100285771)
- LOC100381766 (vacuolar proton ATPase a3)
- LOC103635211 (uncharacterized LOC103635211)
- LOC103636525 (V-type proton ATPase subunit a1)
- LOC103639351 (V-type proton ATPase subunit a3)
- LOC103651792 (V-type proton ATPase 16 kDa proteolipid subunit)
- LOC109942225 (V-type proton ATPase subunit e1)
- LOC542441 (V-type proton ATPase 16 kDa proteolipid subunit)
- Zm00001d002976
- Zm00001d011238

Solute transport > primary active transport > V-type ATPase complex > peripheral V1 subcomplex (18):
LOC100273417, LOC100286306, LOC100274416, LOC542327, LOC100281241, LOC100282544, LOC100193069, LOC100283330, LOC103651402, LOC100283470, LOC100501172, LOC103626681, Zm00001d024465, LOC100280574, LOC103647744, LOC100192065, LOC100282598, LOC111589328

Solute transport > primary active transport > V-type ATPase complex > assembly factor (VMA21) (2):
- LOC100276400 (Vacuolar ATPase assembly integral membrane protein VMA21-like domain)
- LOC100278829 (Vacuolar ATPase assembly integral membrane protein VMA21-like domain)

Identifier: 24.1.1
Parent bin: Solute transport > primary active transport
Child terms with annotated genes: Solute transport > primary active transport > V-type ATPase complex > membrane V0 subcomplex (17); Solute transport > primary active transport > V-type ATPase complex > peripheral V1 subcomplex (18); Solute transport > primary active transport > V-type ATPase complex > assembly factor (VMA21) (2)
